AGORA2 Erwinia psidii IBSBF 435: Purine catabolism
Organism: Erwinia psidii IBSBF 435
12 reactions and 10 genes.

reaction | equation | compartment | EC | gene rule | PMID
5AIZCDC: 5aizc decarboxylase | 5-amino-1-(5-phospho-D-ribosyl)imidazole-4-carboxylate + H+ => 5-amino-1-(5-phospho-D-ribosyl)imidazole + CO2 | cytosol | 4.1.1.21 | (Erwinia_psidii_IBSBF_435__.RAST.CDS.1358 and Erwinia_psidii_IBSBF_435__.RAST.CDS.1359) or Erwinia_psidii_IBSBF_435__.RAST.CDS.1358 or Erwinia_psidii_IBSBF_435__.RAST.CDS.1359 | -
ADA: Adenosine Deaminase | Adenosine + H2O + H+ => Inosine + Ammonium | cytosol | 3.5.4.4 | Erwinia_psidii_IBSBF_435__.RAST.CDS.3845 | -
PUNP5: Purine-Nucleoside Phosphorylase (Inosine) | Inosine + phosphate <=> Hypoxanthine + alpha-D-Ribose 1-phosphate | cytosol | 2.4.2.1, 2.4.2.15 | Erwinia_psidii_IBSBF_435__.RAST.CDS.2450 | -
PUNP6: Purine-Nucleoside Phosphorylase (Deoxyinosine) | Deoxyinosine + phosphate <=> 2-Deoxy-D-ribose 1-phosphate + Hypoxanthine | cytosol | 2.4.2.1, 2.4.2.4 | Erwinia_psidii_IBSBF_435__.RAST.CDS.2450 | -
PUNP2: Purine-Nucleoside Phosphorylase (Deoxyadenosine) | 2-deoxyadenosine + phosphate <=> 2-Deoxy-D-ribose 1-phosphate + Adenine | cytosol | 2.4.2.1 | Erwinia_psidii_IBSBF_435__.RAST.CDS.2450 | -
PUNP4: Purine-Nucleoside Phosphorylase (Deoxyguanosine) | Deoxyguanosine + phosphate <=> 2-Deoxy-D-ribose 1-phosphate + Guanine | cytosol | 2.4.2.1, 2.4.2.4 | Erwinia_psidii_IBSBF_435__.RAST.CDS.2450 | -
GUAD: Guanine Deaminase | Guanine + H2O + H+ => Ammonium + Xanthine | cytosol | 3.5.4.3 | Erwinia_psidii_IBSBF_435__.RAST.CDS.3816 | -
XPPTr: Xanthine phosphoribosyltransferase, reversible | Diphosphate + Xanthosine 5-phosphate <=> 5-Phospho-alpha-D-ribose 1-diphosphate + Xanthine | cytosol | 2.4.2.22, 2.4.2.8 | Erwinia_psidii_IBSBF_435__.RAST.CDS.3936 or Erwinia_psidii_IBSBF_435__.RAST.CDS.1899 | -
PUNP3: Purine-Nucleoside Phosphorylase (Guanosine) | Guanosine + phosphate <=> Guanine + alpha-D-Ribose 1-phosphate | cytosol | 2.4.2.1, 2.4.2.15 | Erwinia_psidii_IBSBF_435__.RAST.CDS.2450 | -
ADNUC: adenosine hydrolase | Adenosine + H2O => Adenine + D-ribose | cytosol | 3.2.2.8 | Erwinia_psidii_IBSBF_435__.RAST.CDS.4100 | -
NTD11: 5-Nucleotidase (IMP) | H2O + IMP => Inosine + phosphate | cytosol | 3.1.3.5, 3.1.3.99 | Erwinia_psidii_IBSBF_435__.RAST.CDS.2035 | -
URAOX: urate[c]:oxygen oxidoreductase | H2O + O2 + Urate => 5-Hydroxyisourate + Hydrogen peroxide | cytosol | 1.7.3.3 | Erwinia_psidii_IBSBF_435__.RAST.CDS.1876 | -

Genes: Erwinia_psidii_IBSBF_435__.RAST.CDS.1358, Erwinia_psidii_IBSBF_435__.RAST.CDS.1359, Erwinia_psidii_IBSBF_435__.RAST.CDS.3845, Erwinia_psidii_IBSBF_435__.RAST.CDS.4100, Erwinia_psidii_IBSBF_435__.RAST.CDS.3816, Erwinia_psidii_IBSBF_435__.RAST.CDS.2035, Erwinia_psidii_IBSBF_435__.RAST.CDS.2450, Erwinia_psidii_IBSBF_435__.RAST.CDS.1876, Erwinia_psidii_IBSBF_435__.RAST.CDS.3936, Erwinia_psidii_IBSBF_435__.RAST.CDS.1899